Histidine metabolism in unclassified Phascolarctobacterium (metagenomic species pangenome msp_0889)
Subsystem of Gut microbiome atlas model msp_0889, a genome-scale metabolic model of unclassified Phascolarctobacterium (metagenomic species pangenome msp_0889). It holds 7 reactions.
The model file names no subsystems; reactions are grouped by the subsystem or pathway that their identifiers have in BiGG, VMH, KEGG or MetaCyc, so a group may be only a fragment of its pathway.

1. L-Histidine:beta-alanine ligase (AMP-forming) (rxn00864), EC 6.3.2.11
   ATP + beta-Alanine + L-Histidine → PPi + AMP + Carnosine  (cytosol)

2. L-Histidinol-phosphate phosphohydrolase (rxn02160), EC 3.1.3.15
   H2O + L-histidinol-phosphate → Phosphate + H+ + L-Histidinol  (cytosol)

3. 5-Amino-2-oxopentanoate:2-oxoglutarate aminotransferase (rxn02320), EC 2.6.1.9
   2-Oxoglutarate + L-histidinol-phosphate ⇌ L-Glutamate + imidazole acetol-phosphate  (cytosol)

4. 5-Formiminotetrahydrofolate:L-glutamate N-formiminotransferase (rxn01641), EC 2.1.2.5
   L-Glutamate + 5-Formiminotetrahydrofolate ⇌ Tetrahydrofolate + N-Formimino-L-glutamate  (cytosol)

5. N(pai)-Methyl-L-histidine:beta-alanine ligase (AMP-forming) (rxn02352), EC 3.4.13.20, 6.3.2.11
   ATP + beta-Alanine + 1-Methylhistidine → PPi + AMP + Anserine  (cytosol)

6. D-erythro-1-(Imidazol-4-yl)glycerol 3-phosphate hydro-lyase (rxn02473), EC 4.2.1.19
   D-erythro-imidazol-glycerol-phosphate → H2O + imidazole acetol-phosphate  (cytosol)

7. Imidazole acetaldehyde:NAD+ oxidoreductase (rxn02853), EC 1.2.1.3
   H2O + NAD + Imidazole acetaldehyde → NADH + 2 H+ + 4-Imidazoleacetate  (cytosol)